Organism: Physcomitrium patens
Source: MapMan bin assignment (MapMan store resource 542)

Genes assigned to this bin (1):
- pp3c8_12030v3.1

MapMan bin: Cell division > endoreduplication > somatic DNA topoisomerase VI complex > subunit TOP6A
Identifier: 13.9.1.1
Parent bin: Cell division > endoreduplication > somatic DNA topoisomerase VI complex
